Organism: Streptoalloteichus hindustanus. Proteins placed by automatic annotation (unreviewed entries).

Sub-pathway: L-threonine from L-aspartate
Step 1 of 5: aspartate kinase (EC 2.7.2.4). Genes: SAMN05444320_101849 (A0A1M4VQH7), SAMN05444320_105385 (A0A1M5FEB4)
  L-aspartate + ATP = 4-phospho-L-aspartate + ADP [RHEA:23776]
Step 2 of 5: aspartate-semialdehyde dehydrogenase (EC 1.2.1.11). Genes: asd (SAMN05444320_101850, A0A1M4VPX6)
  L-aspartate 4-semialdehyde + phosphate + NADP(+) = 4-phospho-L-aspartate + NADPH + H(+) [RHEA:24284]
Step 3 of 5: homoserine dehydrogenase (EC 1.1.1.3). Genes: SAMN05444320_10625 (A0A1M5G993)
  L-homoserine + NAD(+) = L-aspartate 4-semialdehyde + NADH + H(+) [RHEA:15757]
  L-homoserine + NADP(+) = L-aspartate 4-semialdehyde + NADPH + H(+) [RHEA:15761]
Step 4 of 5: homoserine kinase (EC 2.7.1.39). Genes: thrB (SAMN05444320_10627, A0A1M5G9I6)
  L-homoserine + ATP = O-phospho-L-homoserine + ADP + H(+) [RHEA:13985]
Step 5 of 5: threonine synthase (EC 4.2.3.1). Genes: SAMN05444320_10626 (A0A1M5G9C9)
  O-phospho-L-homoserine + H2O = L-threonine + phosphate [RHEA:10840]

Pathway: L-threonine biosynthesis (amino-acid biosynthesis) in Streptoalloteichus hindustanus.
